One subsystem of Gut microbiome atlas model msp_0790, a genome-scale metabolic model of unclassified Clostridiales 4 (metagenomic species pangenome msp_0790): 4 reactions.
The model file names no subsystems; reactions are grouped by the subsystem or pathway that their identifiers have in BiGG, VMH, KEGG or MetaCyc, so a group may be only a fragment of its pathway.

reaction | equation | compartment | EC | gene rule | PMID
3'-Phospho-5'-adenylyl sulfate 3'(2')-phosphohydrolase | H2O + 3-phosphoadenylylsulfate => Phosphate + H+ + APS | cytosol | 3.1.3.7 | - | -
Sulfite:oxygen oxidoreductase | H2O + O2 + Sulfite => H2O2 + Sulfate + H+ | cytosol | 1.8.3.1 | - | -
hydrogen-sulfide:NADP+ oxidoreductase | 3 NADPH + 4 H+ + Sulfite => 3 H2O + 3 NADP + H2S | cytosol | 1.8.1.2, 1.8.2.2 | - | -
L-Homocysteine hydrogen-sulfide-lyase (deaminating) | H2O + Homocysteine => NH3 + 2-Oxobutyrate + H2S | cytosol | 4.4.1.2 | - | -

Subsystem: Sulfur metabolism